EMBL GEMs Clostridium puniceum DSM 2619: Murein Recycling
Organism: Clostridium puniceum DSM 2619
8 reactions and 6 genes.
The model file names no subsystems; reactions are grouped by the subsystem or pathway that their identifiers have in BiGG, VMH, KEGG or MetaCyc, so a group may be only a fragment of its pathway.

1. Murein L,D-endopeptidase (murein5px3p) (periplasm)
   H2O + Two disacharide linked murein units, pentapeptide corsslinked tripeptide (A2pm->A2pm) (middle of chain) -> Two linked disacharide pentapeptide and tripeptide murein units (uncrosslinked, middle of chain)  (periplasm)
   Genes: WP_077845954.1 or WP_077849693.1

2. Murein lytic transglycosylase (murein4p3p) (periplasm)
   Two linked disacharide tetrapeptide and tripeptide murein units (uncrosslinked, middle of chain) -> N-Acetyl-D-glucosamine(anhydrous)N-Acetylmuramyl-tripeptide + N-Acetyl-D-glucosamine(anhydrous)N-Acetylmuramyl-tetrapeptide  (periplasm)
   Genes: WP_077847292.1 or WP_077848806.1

3. N-Acetyl-D-glucosamine(anhydrous)N-Acetylmuramyl-tripeptide amidase (periplasm)
   N-Acetyl-D-glucosamine(anhydrous)N-Acetylmuramyl-tripeptide + H2O -> L-alanine-D-glutamate-meso-2,6-diaminoheptanedioate + N-Acetyl-D-glucosamine(anhydrous)N-Acetylmuramic acid  (periplasm)
   Genes: WP_077848149.1

4. Tripeptide (LalaDgluMdap) transport via ABC system (periplasm)
   ATP [cytosol] + H2O [cytosol] + L-alanine-D-glutamate-meso-2,6-diaminoheptanedioate [periplasm] -> L-alanine-D-glutamate-meso-2,6-diaminoheptanedioate [cytosol] + ADP [cytosol] + H+ [cytosol] + Phosphate [cytosol]

5. L-alanyl-gamma-D-glutamyl-meso-diaminopimelate hydrolase
   L-alanine-D-glutamate-meso-2,6-diaminoheptanedioate + H2O -> Meso-2,6-Diaminoheptanedioate + L-alanine-D-glutamate  (cytosol)

6. L-alanyl-gamma-glutamate epimerase, EC 5.1.1.20
   L-alanine-D-glutamate <-> L-alanine-L-glutamate  (cytosol)

7. L-alanyl-gamma-L-glutamate peptidase, EC 3.4.13.18
   L-alanine-L-glutamate + H2O -> L-Alanine + L-Glutamate  (cytosol)
   Genes: WP_077848158.1

8. N-Acetyl-D-glucosamine(anhydrous)N-Acetylmuramyl-tetrapeptide L,D-carboxypeptidase (periplasmic)
   N-Acetyl-D-glucosamine(anhydrous)N-Acetylmuramyl-tetrapeptide + H2O -> D-Alanine + N-Acetyl-D-glucosamine(anhydrous)N-Acetylmuramyl-tripeptide  (periplasm)

Genes: WP_077848149.1, WP_077848158.1, WP_077845954.1, WP_077849693.1, WP_077847292.1, WP_077848806.1